MapMan bin: Secondary metabolism > terpenoids > mevalonate pathway > mevalonate diphosphate decarboxylase
Species: Dioscorea dumetorum
Database: MapMan bin assignment (PLAZA 5.0)
Identifier: 9.1.1.6
Parent bin: Secondary metabolism > terpenoids > mevalonate pathway

Genes assigned to this bin (1):
- DDU739G0490
